7,8-dihydroneopterin triphosphate biosynthesis in [Actinomadura] parvosata subsp. kistnae

Class: Cofactor biosynthesis. Proteins placed by automatic annotation (unreviewed entries).

Sub-pathway: 7,8-dihydroneopterin triphosphate from GTP
Step 1 of 1: GTP cyclohydrolase I (EC 3.5.4.16). Genes: BKM31_13610 (A0A1U9ZWN3), folE (BKM31_21320, A0A1V0A0D2), folE (BKM31_47015, A0A1V0AD09), folE (BKM31_22570, A0A1V0AK56)
  GTP + H2O = 7,8-dihydroneopterin 3'-triphosphate + formate + H(+) [RHEA:17473]
